Organism: Fusarium globosum. Proteins placed by automatic annotation (unreviewed entries).

Sub-pathway: myo-inositol from D-glucose 6-phosphate
Step 1 of 2: inositol-3-phosphate synthase (EC 5.5.1.4). Genes: FGLOB1_12873 (A0A8H6CYV1)
  D-glucose 6-phosphate = 1D-myo-inositol 3-phosphate [RHEA:10716]
Step 2 of 2: inositol-phosphate phosphatase (EC 3.1.3.25). Genes: FGLOB1_8804 (A0A8H5Y2B2), FGLOB1_5852 (A0A8H6DBX7), FGLOB1_3378 (A0A8H6DH74)
  a myo-inositol phosphate + H2O = myo-inositol + phosphate [RHEA:24056]

Pathway: myo-inositol biosynthesis (polyol metabolism) in Fusarium globosum.
